# Pentose phosphate pathway - Sporomusa aerivorans
KEGG pathway saei00030
Organism: Sporomusa aerivorans (Prokaryotes > Bacteria > other Bacillota > Sporomusa)
Projected from a reference pathway through KEGG orthologs, so not all of it need apply to this organism.
Only part of this genome's gene assignments is listed here.
Class: Metabolism > Carbohydrate metabolism

Reactions:
* D-Ribose 5-phosphate <=> 5-Phospho-alpha-D-ribose 1-diphosphate. ATP + D-Ribose 5-phosphate <=> AMP + 5-Phospho-alpha-D-ribose 1-diphosphate (R01049, EC 2.7.6.1). Catalysed by ribose-phosphate pyrophosphokinase: prs (SATMO3_02430).

Modules complete in this genome:
* PRPP biosynthesis, ribose-5P => PRPP (M00005)
